Regulon: evm.TU.supercontig_228.17 targets
Species: Carica papaya
Database: PlantRegMap
Method: promoter scan with the factor's binding motif, no further support

Genes with the motif in their promoter (252):
evm.TU.supercontig_18.58 evm.TU.supercontig_2.123 evm.TU.supercontig_26.113 evm.TU.supercontig_15.99 evm.TU.supercontig_685.1 evm.TU.supercontig_4.105 evm.TU.supercontig_357.7 evm.TU.supercontig_26.42 evm.TU.supercontig_62.96 evm.TU.supercontig_84.56 evm.TU.supercontig_18.78 evm.TU.supercontig_29.10 evm.TU.supercontig_49.56 evm.TU.contig_35551 evm.TU.supercontig_47.84 evm.TU.supercontig_29.158 evm.TU.supercontig_13.294 evm.TU.supercontig_16.58 evm.TU.supercontig_49.159 evm.TU.supercontig_9.100 evm.TU.supercontig_450.5 evm.TU.supercontig_101.4 evm.TU.supercontig_75.82 evm.TU.supercontig_83.15 evm.TU.supercontig_74.9
evm.TU.contig_47002 evm.TU.supercontig_16.52 evm.TU.supercontig_13.93 evm.TU.supercontig_3.194 evm.TU.supercontig_62.64 evm.TU.contig_37040 evm.TU.supercontig_33.131 evm.TU.supercontig_106.110 evm.TU.supercontig_26.51 evm.TU.supercontig_98.63 evm.TU.contig_32282 evm.TU.supercontig_33.132 evm.TU.supercontig_20.41 evm.TU.supercontig_10.146 evm.TU.supercontig_43.34 evm.TU.supercontig_151.45 evm.TU.supercontig_250.11 evm.TU.supercontig_496.3 evm.TU.supercontig_74.10 evm.TU.supercontig_55.53 evm.TU.supercontig_2.272 evm.TU.supercontig_133.23 evm.TU.supercontig_114.52 evm.TU.supercontig_190.17 gevm.TU.contig_23646.7
evm.TU.supercontig_15.100 evm.TU.supercontig_8.140 evm.TU.supercontig_56.93 evm.TU.contig_39174 evm.TU.supercontig_77.28 evm.TU.supercontig_51.79 evm.TU.supercontig_78.32 evm.TU.supercontig_9.19 evm.TU.contig_31899 evm.TU.supercontig_36.64 gevm.TU.contig_31684.2 evm.TU.contig_35313 evm.TU.supercontig_19.212 gevm.TU.contig_29173.1 evm.TU.supercontig_69.73 evm.TU.supercontig_2.343 evm.TU.contig_40094 evm.TU.supercontig_200.21 evm.TU.supercontig_27.134 evm.TU.supercontig_228.20 evm.TU.contig_37010 evm.TU.supercontig_103.51 evm.TU.supercontig_70.46 evm.TU.supercontig_46.131 evm.TU.supercontig_231.3
evm.TU.supercontig_171.4 evm.TU.supercontig_20.15 evm.TU.supercontig_34.96 evm.TU.contig_35504 evm.TU.supercontig_113.36 evm.TU.supercontig_2.324 evm.TU.supercontig_65.60 evm.TU.supercontig_3.253 evm.TU.supercontig_1.49 evm.TU.supercontig_98.65 evm.TU.supercontig_75.59 evm.TU.supercontig_36.68 evm.TU.supercontig_1063.1 evm.TU.supercontig_23.87 evm.TU.supercontig_365.3 evm.TU.supercontig_1.339 evm.TU.supercontig_7.171 evm.TU.supercontig_1279.1 evm.TU.supercontig_5.271 evm.TU.supercontig_10.147 evm.TU.supercontig_3.270 evm.TU.supercontig_115.17 evm.TU.supercontig_33.200 evm.TU.supercontig_15.45 evm.TU.supercontig_1465.1
evm.TU.supercontig_132.46 evm.TU.supercontig_8.3 evm.TU.supercontig_56.2 evm.TU.supercontig_1305.1 evm.TU.supercontig_38.31 evm.TU.supercontig_14.133 evm.TU.supercontig_44.37 evm.TU.supercontig_507.1 evm.TU.supercontig_165.47 evm.TU.supercontig_173.30 evm.TU.supercontig_47.68 evm.TU.supercontig_6.313 evm.TU.supercontig_26.203 evm.TU.supercontig_461.2 evm.TU.supercontig_147.7 evm.TU.supercontig_122.19 evm.TU.supercontig_18.241 evm.TU.supercontig_67.22 evm.TU.supercontig_8.284 evm.TU.supercontig_759.1 evm.TU.contig_42332 evm.TU.supercontig_9.203 evm.TU.supercontig_2.194 evm.TU.supercontig_46.84 evm.TU.supercontig_23.66
evm.TU.supercontig_688.2 evm.TU.supercontig_131.87 evm.TU.supercontig_166.39 evm.TU.supercontig_18.13 evm.TU.supercontig_21.101 evm.TU.supercontig_287.2 evm.TU.supercontig_57.77 evm.TU.supercontig_55.21 evm.TU.supercontig_44.18 evm.TU.supercontig_74.71 evm.TU.supercontig_66.40 evm.TU.supercontig_160.4 evm.TU.supercontig_115.3 evm.TU.supercontig_4.185 evm.TU.supercontig_369.4 evm.TU.supercontig_14.176 evm.TU.supercontig_1742.1 evm.TU.supercontig_213.3 evm.TU.supercontig_104.17 evm.TU.supercontig_9.169 evm.TU.supercontig_122.41 evm.TU.supercontig_92.37 evm.TU.supercontig_108.54 evm.TU.supercontig_119.88 evm.TU.supercontig_4056.1
evm.TU.supercontig_939.2 evm.TU.supercontig_97.65 evm.TU.supercontig_1009.2 evm.TU.supercontig_12.187 evm.TU.supercontig_443.1 evm.TU.supercontig_200.36 evm.TU.supercontig_30.49 evm.TU.supercontig_28.20 evm.TU.supercontig_197.4 evm.TU.supercontig_23.5 evm.TU.supercontig_26.281 evm.TU.contig_38036 evm.TU.supercontig_303.8 evm.TU.supercontig_86.53 evm.TU.supercontig_64.91 evm.TU.supercontig_8.2 evm.TU.supercontig_130.81 evm.TU.supercontig_52.91 evm.TU.supercontig_3.97 evm.TU.supercontig_14.258 evm.TU.supercontig_12.188 evm.TU.supercontig_129.51 evm.TU.contig_39131 evm.TU.supercontig_4.67 evm.TU.supercontig_43.59
evm.TU.supercontig_163.22 evm.TU.supercontig_5.347 evm.TU.supercontig_25.11 evm.TU.supercontig_39.120 evm.TU.supercontig_116.16 evm.TU.supercontig_104.98 evm.TU.supercontig_209.11 evm.TU.supercontig_13.140 evm.TU.supercontig_21.154 evm.TU.supercontig_59.40 evm.TU.supercontig_9.370 evm.TU.contig_36471 evm.TU.contig_33526 evm.TU.supercontig_85.44 evm.TU.supercontig_3.466 evm.TU.supercontig_108.20 evm.TU.supercontig_81.52 evm.TU.supercontig_44.110 evm.TU.supercontig_354.2 evm.TU.supercontig_64.30 evm.TU.supercontig_1458.2 evm.TU.supercontig_171.34 evm.TU.supercontig_130.34 evm.TU.supercontig_183.9 evm.TU.supercontig_89.50
evm.TU.supercontig_36.7 evm.TU.supercontig_40.20 evm.TU.supercontig_37.188 evm.TU.supercontig_49.52 evm.TU.supercontig_150.57 evm.TU.supercontig_471.5 evm.TU.supercontig_162.24 evm.TU.supercontig_131.86 evm.TU.supercontig_16.79 evm.TU.supercontig_161.14 evm.TU.supercontig_87.21 evm.TU.supercontig_3.352 evm.TU.supercontig_115.2 gevm.TU.contig_34167.2 gevm.TU.contig_29671.3 evm.TU.supercontig_1633.1 evm.TU.supercontig_228.18 evm.TU.supercontig_48.21 evm.TU.contig_36119 gevm.TU.contig_23646.6 evm.TU.supercontig_34.158 evm.TU.supercontig_2.140 evm.TU.supercontig_189.8 evm.TU.supercontig_209.10 evm.TU.supercontig_6.277
evm.TU.supercontig_1.335 evm.TU.supercontig_58.44 evm.TU.supercontig_80.118 evm.TU.supercontig_11.12 evm.TU.supercontig_32.12 evm.TU.supercontig_3.227 evm.TU.supercontig_129.43 evm.TU.contig_39883 evm.TU.supercontig_78.26 evm.TU.supercontig_20.13 evm.TU.supercontig_80.113 evm.TU.supercontig_43.140 evm.TU.supercontig_81.16 evm.TU.supercontig_3.44 evm.TU.supercontig_46.107 evm.TU.supercontig_33.176 evm.TU.supercontig_30.104 evm.TU.supercontig_6.332 evm.TU.supercontig_67.74 evm.TU.supercontig_104.87 evm.TU.supercontig_55.5 evm.TU.supercontig_69.74 evm.TU.supercontig_25.27 evm.TU.supercontig_132.1 evm.TU.supercontig_1.232
evm.TU.supercontig_46.52 evm.TU.supercontig_7.1
